MapMan bin: Protein biosynthesis > organelle machinery > mitochondrial ribosome > small ribosomal subunit proteome > component mtRPS14
Species: Solanum lycopersicum
Database: MapMan bin assignment (PLAZA 5.0)
Identifier: 17.7.1.2.12
Parent bin: Protein biosynthesis > organelle machinery > mitochondrial ribosome > small ribosomal subunit proteome

Genes assigned to this bin (1):
- Solyc04g079380.1
